MapMan bin: Protein modification > methylation
Species: Oryza brachyantha
Database: MapMan bin assignment (PLAZA 5.0)
Identifier: 18.10
Parent bin: Protein modification
Child terms with annotated genes: Protein modification > methylation > glutamate O-carboxy-methyltransferase (1); Protein modification > methylation > type-I arginine N-methyltransferase (PRMT10) (1); Protein modification > methylation > type-II arginine N-methyltransferase (PRMT7) (1)

Protein modification > methylation > glutamate O-carboxy-methyltransferase (1):
OB08G13390

Protein modification > methylation > type-I arginine N-methyltransferase (PRMT10) (1):
- OB06G12550

Protein modification > methylation > type-II arginine N-methyltransferase (PRMT7) (1):
LOC102713829
